Organism: Fragaria vesca
Source: MapMan bin assignment (PLAZA 5.0)

Genes assigned to this bin (1):
- FvH4_2g09570

MapMan bin: Phytohormone action > signalling peptides > NCRP (non-cysteine-rich-peptide) category > CIF-peptide activity > CIF-precursor polypeptide
Identifier: 11.10.1.4.2
Parent bin: Phytohormone action > signalling peptides > NCRP (non-cysteine-rich-peptide) category > CIF-peptide activity
